FMN biosynthesis in Candidatus Rhodoluna planktonica

Class: Cofactor biosynthesis. Proteins placed by automatic annotation (unreviewed entries).

Sub-pathway: FMN from riboflavin (ATP route)
Step 1 of 1: riboflavin kinase (EC 2.7.1.26); FAD synthase (EC 2.7.7.2). Genes: A4Z71_04600 (A0A1D9DZL3)
  riboflavin + ATP = FMN + ADP + H(+) [RHEA:14357]
  FMN + ATP + H(+) = FAD + diphosphate [RHEA:17237]
